Mureine biosynthesis in Methylobacillus flagellatus KT

Genome GCF_000013705.1 (Betaproteobacteria); 11 of 11 orthologous groups present.

- MurA, UDP-N-acetylglucosamine enolpyruvyl transferase (COG0766; EC 2.5.1.7): MFLA_RS01265 (WP_011478614.1, 423 aa)
- MurB, UDP-N-acetylmuramate dehydrogenase (COG0812; 1.3.1.98): MFLA_RS11580 (WP_011480488.1, 294 aa)
- MurC, UDP-N-acetylmuramate-alanine ligase (COG0773; EC 6.3.2.8): MFLA_RS11585 (WP_011480489.1, 475 aa), MFLA_RS12795 (WP_011480726.1, 460 aa)
- MurD, UDP-N-acetylmuramoylalanine-D-glutamate ligase (COG0771; EC 6.3.2.9): MFLA_RS11605 (WP_011480492.1, 453 aa)
- MurE, UDP-N-acetylmuramyl tripeptide synthase (COG0769; EC 6.3.2.13): MFLA_RS11620 (WP_011480495.1, 474 aa)
- MurF, UDP-N-acetylmuramyl pentapeptide synthase (COG0770; EC 6.3.2.10): MFLA_RS11615 (WP_011480494.1, 453 aa)
- Rfe, UDP-N-acetylmuramyl pentapeptide phosphotransferase/UDP-N-acetylglucosamine-1-phosphate transferase (COG0472; EC 2.7.8.13): MFLA_RS11610 (WP_011480493.1, 361 aa)
- MurG, UDP-N-acetylglucosamine:LPS N-acetylglucosamine transferase (COG0707; EC 2.4.1.227): MFLA_RS02165 (WP_011478789.1, 381 aa), MFLA_RS11590 (WP_011480490.1, 368 aa)
- MurI, Glutamate racemase (COG0796; EC 5.1.1.3): MFLA_RS03190 (WP_048811532.1, 262 aa)
- DdlA, D-alanine-D-alanine ligase (COG1181; EC 6.3.2.4): MFLA_RS11575 (WP_011480487.1, 302 aa)
- Alr, Alanine racemase (COG0787; EC 5.1.1.1): MFLA_RS06805 (WP_011479553.1, 357 aa)
